Phosphatidylinositol signaling system - Papilio machaon (common yellow swallowtail)
KEGG pathway pmac04070
Organism: Papilio machaon (common yellow swallowtail) (Eukaryotes > Animals > Insects > Lepidoptera)
Projected from a reference pathway through KEGG orthologs, so not all of it need apply to this organism.
Class: Environmental Information Processing > Signal transduction

Reactions
1D-myo-Inositol 3-phosphate => myo-Inositol. 1D-myo-Inositol 3-phosphate + H2O <=> myo-Inositol + Orthophosphate (R01187, EC 3.1.3.25). Catalysed by myo-inositol-1(or 4)-monophosphatase: 106718257.
myo-Inositol + CDP-diacylglycerol => 1-Phosphatidyl-D-myo-inositol. CDP-diacylglycerol + myo-Inositol <=> CMP + 1-Phosphatidyl-D-myo-inositol (R01802, EC 2.7.8.11). Catalysed by CDP-diacylglycerol--inositol 3-phosphatidyltransferase: Pis (106711092).
1-Phosphatidyl-D-myo-inositol => 1,2-Diacyl-sn-glycerol + Inositol 1-phosphate. 1-Phosphatidyl-D-myo-inositol + H2O <=> Inositol 1-phosphate + 1,2-Diacyl-sn-glycerol (R03332, EC 3.1.4.11). Catalysed by phosphatidylinositol phospholipase C, gamma-1: sl (106717301); phosphatidylinositol phospholipase C, beta: norpA (106710083), Plc21C (106711573); phosphatidylinositol phospholipase C, epsilon: 106714294.
Inositol 1-phosphate => myo-Inositol. Inositol 1-phosphate + H2O <=> myo-Inositol + Orthophosphate (R01185, EC 3.1.3.25). Catalysed by myo-inositol-1(or 4)-monophosphatase: 106718257.
1,2-Diacyl-sn-glycerol => Phosphatidate. ATP + 1,2-Diacyl-sn-glycerol <=> ADP + Phosphatidate (R02240, EC 2.7.1.107). Catalysed by diacylglycerol kinase (ATP): rdgA (106708525), 106711014, 106711853, Dgk (106715311), Dgkepsilon (106718121).
Phosphatidate => CDP-diacylglycerol. CTP + Phosphatidate <=> Diphosphate + CDP-diacylglycerol (R01799, EC 2.7.7.41). Catalysed by phosphatidate cytidylyltransferase: Cds (106709337).
1-Phosphatidyl-D-myo-inositol => 1-Phosphatidyl-1D-myo-inositol 4-phosphate. ATP + 1-Phosphatidyl-D-myo-inositol <=> ADP + 1-Phosphatidyl-1D-myo-inositol 4-phosphate (R03361, EC 2.7.1.67). Catalysed by phosphatidylinositol 4-kinase A: Pi4KIIIalpha (106714602); phosphatidylinositol 4-kinase type 2: Pi4KIIalpha (106707713); phosphatidylinositol 4-kinase B: fwd (106720237).
1-Phosphatidyl-1D-myo-inositol 4-phosphate => 1-Phosphatidyl-D-myo-inositol 4,5-bisphosphate. ATP + 1-Phosphatidyl-1D-myo-inositol 4-phosphate <=> ADP + 1-Phosphatidyl-D-myo-inositol 4,5-bisphosphate (R03469, EC 2.7.1.68). Catalysed by 1-phosphatidylinositol-4-phosphate 5-kinase: PIP5K59B (106715282).
1-Phosphatidyl-D-myo-inositol 4,5-bisphosphate => D-myo-Inositol 1,4,5-trisphosphate + 1,2-Diacyl-sn-glycerol. 1-Phosphatidyl-D-myo-inositol 4,5-bisphosphate + H2O <=> D-myo-Inositol 1,4,5-trisphosphate + 1,2-Diacyl-sn-glycerol (R03435, EC 3.1.4.11). Catalysed by phosphatidylinositol phospholipase C, gamma-1: sl; phosphatidylinositol phospholipase C, beta: norpA, Plc21C; phosphatidylinositol phospholipase C, epsilon: 106714294.
D-myo-Inositol 1,4,5-trisphosphate => 1D-myo-Inositol 1,4-bisphosphate. D-myo-Inositol 1,4,5-trisphosphate + H2O <=> 1D-myo-Inositol 1,4-bisphosphate + Orthophosphate (R03394, EC 3.1.3.56). Catalysed by inositol polyphosphate 5-phosphatase INPP5A: 5PtaseI (106719052).
1D-myo-Inositol 1,4-bisphosphate => myo-Inositol 4-phosphate. 1D-myo-Inositol 1,3,4-trisphosphate + H2O <=> D-myo-Inositol 3,4-bisphosphate + Orthophosphate (R03427, EC 3.1.3.57). Catalysed by inositol polyphosphate 1-phosphatase: Ipp (106718335).
myo-Inositol 4-phosphate => myo-Inositol. myo-Inositol 4-phosphate + H2O <=> myo-Inositol + Orthophosphate (R01186, EC 3.1.3.25). Catalysed by myo-inositol-1(or 4)-monophosphatase: 106718257.
D-myo-Inositol 1,4,5-trisphosphate => 1D-myo-Inositol 1,3,4,5-tetrakisphosphate. ATP + D-myo-Inositol 1,4,5-trisphosphate <=> ADP + 1D-myo-Inositol 1,3,4,5-tetrakisphosphate (R03433, EC 2.7.1.127). Catalysed by 1D-myo-inositol-triphosphate 3-kinase: IP3K2 (106720004), IP3K1 (106720305).
1D-myo-Inositol 1,3,4,5-tetrakisphosphate => 1D-myo-Inositol 1,3,4-trisphosphate. 1D-myo-Inositol 1,3,4,5-tetrakisphosphate + H2O <=> 1D-myo-Inositol 1,3,4-trisphosphate + Orthophosphate (R03430, EC 3.1.3.56). Catalysed by inositol polyphosphate 5-phosphatase INPP5A: 5PtaseI.
1D-myo-Inositol 1,3,4-trisphosphate => D-myo-Inositol 3,4-bisphosphate. 1D-myo-Inositol 1,4-bisphosphate + H2O <=> myo-Inositol 4-phosphate + Orthophosphate (R03393, EC 3.1.3.57). Catalysed by inositol polyphosphate 1-phosphatase: Ipp.
1D-myo-Inositol 1,3,4-trisphosphate => 1D-myo-Inositol 1,3,4,6-tetrakisphosphate. ATP + 1D-myo-Inositol 1,3,4-trisphosphate <=> ADP + 1D-myo-Inositol 1,3,4,6-tetrakisphosphate (R03429, EC 2.7.1.159). Catalysed by inositol-1,3,4-trisphosphate 5/6-kinase / inositol-tetrakisphosphate 1-kinase: 106719950.
1D-myo-Inositol 1,3,4,6-tetrakisphosphate => 1D-myo-Inositol 1,3,4,5,6-pentakisphosphate. ATP + 1D-myo-Inositol 1,3,4,6-tetrakisphosphate <=> ADP + 1D-myo-Inositol 1,3,4,5,6-pentakisphosphate (R03478, EC 2.7.1.140). Catalysed by inositol-polyphosphate multikinase: Ipk2 (106713113).
Phytic acid => 1-Diphosinositol pentakisphosphate. ATP + Phytic acid <=> ADP + 1-Diphosinositol pentakisphosphate (R05799, EC 2.7.4.24). Catalysed by inositol-hexakisphosphate/diphosphoinositol-pentakisphosphate 1-kinase: l(1)G0196 (106720156).
1-Diphosinositol pentakisphosphate => 1D-myo-Inositol 1,5-bis(diphosphate) 2,3,4,6-tetrakisphosphate. ATP + 1-Diphosinositol pentakisphosphate <=> ADP + 1D-myo-Inositol 1,5-bis(diphosphate) 2,3,4,6-tetrakisphosphate (R10548, EC 2.7.4.21). Catalysed by inositol-hexakisphosphate 5-kinase: Ip6k (106717929).
Phytic acid => 5-PP-InsP5. ATP + Phytic acid <=> ADP + 5-PP-InsP5 (R09087, EC 2.7.4.21). Catalysed by inositol-hexakisphosphate 5-kinase: Ip6k.
5-PP-InsP5 => 1D-myo-Inositol 1,5-bis(diphosphate) 2,3,4,6-tetrakisphosphate. ATP + 5-PP-InsP5 <=> ADP + 1D-myo-Inositol 1,5-bis(diphosphate) 2,3,4,6-tetrakisphosphate (R08964, EC 2.7.4.24). Catalysed by inositol-hexakisphosphate/diphosphoinositol-pentakisphosphate 1-kinase: l(1)G0196.
1D-myo-Inositol 1,3,4,5-tetrakisphosphate => 1D-myo-Inositol 1,3,4,5,6-pentakisphosphate. ATP + 1D-myo-Inositol 1,3,4,5-tetrakisphosphate <=> ADP + 1D-myo-Inositol 1,3,4,5,6-pentakisphosphate (R10953, EC 2.7.1.151). Catalysed by inositol-polyphosphate multikinase: Ipk2.
D-myo-Inositol 1,4,5-trisphosphate => 1D-myo-Inositol 1,4,5,6-tetrakisphosphate. ATP + D-myo-Inositol 1,4,5-trisphosphate <=> ADP + 1D-myo-Inositol 1,4,5,6-tetrakisphosphate (R05800, EC 2.7.1.151). Catalysed by inositol-polyphosphate multikinase: Ipk2.
1D-myo-Inositol 1,4,5,6-tetrakisphosphate => 1D-myo-Inositol 1,3,4,5,6-pentakisphosphate. ATP + 1D-myo-Inositol 1,4,5,6-tetrakisphosphate <=> ADP + 1D-myo-Inositol 1,3,4,5,6-pentakisphosphate (R05801, EC 2.7.1.151). Catalysed by inositol-polyphosphate multikinase: Ipk2.
1-Phosphatidyl-D-myo-inositol 4,5-bisphosphate => 1-Phosphatidyl-1D-myo-inositol 4-phosphate. 1-Phosphatidyl-D-myo-inositol 4,5-bisphosphate + H2O <=> 1-Phosphatidyl-1D-myo-inositol 4-phosphate + Orthophosphate (R04404, EC 3.1.3.36). Catalysed by inositol polyphosphate 5-phosphatase INPP5B/F: Ocrl (106712764); inositol polyphosphate 5-phosphatase INPP5E: INPP5E (106717980); synaptojanin: Synj (106714135).
1-Phosphatidyl-1D-myo-inositol 4-phosphate => 1-Phosphatidyl-1D-myo-inositol 3,4-bisphosphate. ATP + 1-Phosphatidyl-1D-myo-inositol 4-phosphate <=> ADP + 1-Phosphatidyl-1D-myo-inositol 3,4-bisphosphate (R05795, EC 2.7.1.154). Catalysed by phosphoinositide-3-kinase regulatory subunit alpha/beta/delta: Pi3K21B (106714800).
1-Phosphatidyl-1D-myo-inositol 3-phosphate => 1-Phosphatidyl-D-myo-inositol. 1-Phosphatidyl-1D-myo-inositol 3-phosphate + H2O <=> 1-Phosphatidyl-D-myo-inositol + Orthophosphate (R03363, EC 3.1.3.67). Catalysed by phosphatidylinositol-3,4,5-trisphosphate 3-phosphatase and dual-specificity protein phosphatase PTEN: Pten (106718558).
1-Phosphatidyl-D-myo-inositol => 1-Phosphatidyl-1D-myo-inositol 3-phosphate. ATP + 1-Phosphatidyl-D-myo-inositol <=> ADP + 1-Phosphatidyl-1D-myo-inositol 3-phosphate (R03362, EC 2.7.1.137). Catalysed by phosphatidylinositol 3-kinase: Pi3K59F (106714642); phosphoinositide-3-kinase regulatory subunit alpha/beta/delta: Pi3K21B.
1-Phosphatidyl-1D-myo-inositol 3-phosphate => 1-Phosphatidyl-1D-myo-inositol 3,5-bisphosphate. ATP + 1-Phosphatidyl-1D-myo-inositol 3-phosphate <=> ADP + 1-Phosphatidyl-1D-myo-inositol 3,5-bisphosphate (R05802, EC 2.7.1.150). Catalysed by 1-phosphatidylinositol-3-phosphate 5-kinase: fab1 (106716087).
1-Phosphatidyl-1D-myo-inositol 3,5-bisphosphate => 1-Phosphatidyl-1D-myo-inositol 5-phosphate. 1-Phosphatidyl-1D-myo-inositol 3,5-bisphosphate + H2O <=> 1-Phosphatidyl-1D-myo-inositol 5-phosphate + Orthophosphate (R10928, EC 3.1.3.95). Catalysed by myotubularin-related protein 1/2: mtm (106710383); myotubularin-related protein 3/4: 106709927; myotubularin-related protein 6/7/8: Mtmr6 (106719353).
1-Phosphatidyl-1D-myo-inositol 5-phosphate => 1-Phosphatidyl-D-myo-inositol 4,5-bisphosphate. ATP + 1-Phosphatidyl-1D-myo-inositol 5-phosphate <=> ADP + 1-Phosphatidyl-D-myo-inositol 4,5-bisphosphate (R05803, EC 2.7.1.149). Catalysed by 1-phosphatidylinositol-5-phosphate 4-kinase: PIP4K (106710006).
1-Phosphatidyl-D-myo-inositol 4,5-bisphosphate => Phosphatidylinositol-3,4,5-trisphosphate. ATP + 1-Phosphatidyl-D-myo-inositol 4,5-bisphosphate <=> ADP + Phosphatidylinositol-3,4,5-trisphosphate (R04545, EC 2.7.1.153). Catalysed by phosphatidylinositol-4,5-bisphosphate 3-kinase catalytic subunit alpha/beta/delta: Pi3K92E (106718395); phosphoinositide-3-kinase regulatory subunit alpha/beta/delta: Pi3K21B.
Phosphatidylinositol-3,4,5-trisphosphate => 1-Phosphatidyl-D-myo-inositol 4,5-bisphosphate. Phosphatidylinositol-3,4,5-trisphosphate + H2O <=> 1-Phosphatidyl-D-myo-inositol 4,5-bisphosphate + Orthophosphate (R04513, EC 3.1.3.67). Catalysed by phosphatidylinositol-3,4,5-trisphosphate 3-phosphatase and dual-specificity protein phosphatase PTEN: Pten.
1-Phosphatidyl-D-myo-inositol 4,5-bisphosphate => 1-Phosphatidyl-1D-myo-inositol 5-phosphate. 1-Phosphatidyl-D-myo-inositol 4,5-bisphosphate + H2O <=> 1-Phosphatidyl-1D-myo-inositol 5-phosphate + Orthophosphate (R08981, EC 3.1.3.78). Catalysed by phosphatidylinositol-4,5-bisphosphate 4-phosphatase: 106719144.
Phosphatidylinositol-3,4,5-trisphosphate => 1-Phosphatidyl-1D-myo-inositol 3,4-bisphosphate. Phosphatidylinositol-3,4,5-trisphosphate + H2O <=> 1-Phosphatidyl-1D-myo-inositol 3,4-bisphosphate + Orthophosphate (R09827, EC 3.1.3.36). Catalysed by inositol polyphosphate 5-phosphatase INPP5B/F: Ocrl; inositol polyphosphate 5-phosphatase INPP5E: INPP5E; synaptojanin: Synj.
1-Phosphatidyl-1D-myo-inositol 4-phosphate => 1,2-Diacyl-sn-glycerol + 1D-myo-Inositol 1,4-bisphosphate. 1-Phosphatidyl-1D-myo-inositol 4-phosphate + H2O <=> 1D-myo-Inositol 1,4-bisphosphate + 1,2-Diacyl-sn-glycerol (R10952, EC 3.1.4.11). Catalysed by phosphatidylinositol phospholipase C, gamma-1: sl; phosphatidylinositol phospholipase C, beta: norpA, Plc21C; phosphatidylinositol phospholipase C, epsilon: 106714294.
1-Phosphatidyl-1D-myo-inositol 4-phosphate => 1-Phosphatidyl-D-myo-inositol. 1-Phosphatidyl-1D-myo-inositol 4-phosphate + H2O <=> 1-Phosphatidyl-D-myo-inositol + Orthophosphate (R11680, EC 3.1.3.-). Catalysed by phosphatidylinositol 4-phosphatase: Sac1 (106717385); phosphatidylinositol 4-phosphatase: sp3 (106715540).
1-Phosphatidyl-D-myo-inositol => 1-Phosphatidyl-1D-myo-inositol 5-phosphate. ATP + 1-Phosphatidyl-D-myo-inositol <=> ADP + 1-Phosphatidyl-1D-myo-inositol 5-phosphate (R10951, EC 2.7.1.150). Catalysed by 1-phosphatidylinositol-3-phosphate 5-kinase: fab1.

Other genes on the map
106709147: putative inositol monophosphatase 3 [K15759; EC 3.1.3.7]
Itpr (106719904): LOW QUALITY PROTEIN: inositol 1,4,5-trisphosphate receptor-like [K04958]
Pkc53E (106709219): protein kinase C, brain isozyme [K02677; EC 2.7.11.13]

Compounds on the reference map, across all species
Calcium cation; myo-Inositol; CDP-diacylglycerol; Phosphatidate; 1,2-Diacyl-sn-glycerol; Inositol 1-phosphate; 1-Phosphatidyl-D-myo-inositol; Phytic acid; 1D-myo-Inositol 1,4-bisphosphate; 1D-myo-Inositol 1,3,4-trisphosphate; D-myo-Inositol 1,4,5-trisphosphate; 1D-myo-Inositol 1,3,4,5-tetrakisphosphate; 1-Phosphatidyl-1D-myo-inositol 4-phosphate; 1D-myo-Inositol 1,3,4,5,6-pentakisphosphate; myo-Inositol 4-phosphate; 1D-myo-Inositol 3-phosphate; D-myo-Inositol 1,3-bisphosphate; D-myo-Inositol 3,4-bisphosphate; 1D-myo-Inositol 1,3,4,6-tetrakisphosphate; 1-Phosphatidyl-1D-myo-inositol 3-phosphate; 1-Phosphatidyl-D-myo-inositol 4,5-bisphosphate; Phosphatidylinositol-3,4,5-trisphosphate; 1-Diphosinositol pentakisphosphate; 5-PP-InsP5; 1-Phosphatidyl-1D-myo-inositol 3,4-bisphosphate; 1D-myo-Inositol 1,4,5,6-tetrakisphosphate; 1-Phosphatidyl-1D-myo-inositol 3,5-bisphosphate; 1-Phosphatidyl-1D-myo-inositol 5-phosphate; 1D-myo-Inositol 1,5-bis(diphosphate) 2,3,4,6-tetrakisphosphate

Related pathways
Endocytosis
